L-histidine biosynthesis in Mycolicibacterium confluentis

Class: Amino-acid biosynthesis. Proteins placed by automatic annotation (unreviewed entries).

Sub-pathway: L-histidine from 5-phospho-alpha-D-ribose 1-diphosphate
Step 1 of 9: ATP phosphoribosyltransferase (EC 2.4.2.17). Genes: hisG (MCNF_18640, A0A7I7XVG5)
  1-(5-phospho-beta-D-ribosyl)-ATP + diphosphate = 5-phospho-alpha-D-ribose 1-diphosphate + ATP [RHEA:18473]
Step 2 of 9: phosphoribosyl-ATP diphosphatase (EC 3.6.1.31). Genes: hisE (MCNF_18630, A0A7I7XVH9)
  1-(5-phospho-beta-D-ribosyl)-ATP + H2O = 1-(5-phospho-beta-D-ribosyl)-5'-AMP + diphosphate + H(+) [RHEA:22828]
Step 3 of 9: phosphoribosyl-AMP cyclohydrolase (EC 3.5.4.19); phosphoribosyl-ATP diphosphatase (EC 3.6.1.31). Genes: hisI (MCNF_24370, A0A7I7XYG3)
  1-(5-phospho-beta-D-ribosyl)-5'-AMP + H2O = 1-(5-phospho-beta-D-ribosyl)-5-[(5-phospho-beta-D-ribosylamino)methylideneamino]imidazole-4-carboxamide [RHEA:20049]
  1-(5-phospho-beta-D-ribosyl)-ATP + H2O = 1-(5-phospho-beta-D-ribosyl)-5'-AMP + diphosphate + H(+) [RHEA:22828]
Step 4 of 9: 1-(5-phosphoribosyl)-5-[(5-phosphoribosylamino)methylideneamino]imidazole-4-carboxamide isomerase (EC 5.3.1.16); phosphoribosylanthranilate isomerase (EC 5.3.1.24). Genes: priA_1 (MCNF_24400, A0A7I7XWW0)
  1-(5-phospho-beta-D-ribosyl)-5-[(5-phospho-beta-D-ribosylamino)methylideneamino]imidazole-4-carboxamide = 5-[(5-phospho-1-deoxy-D-ribulos-1-ylimino)methylamino]-1-(5-phospho-beta-D-ribosyl)imidazole-4-carboxamide [RHEA:15469]
  N-(5-phospho-beta-D-ribosyl)anthranilate = 1-(2-carboxyphenylamino)-1-deoxy-D-ribulose 5-phosphate [RHEA:21540]
Step 5 of 9: imidazole glycerol-phosphate synthase (EC 4.3.2.10). Genes: hisF (MCNF_24380, A0A7I7XXZ8)
  5-[(5-phospho-1-deoxy-D-ribulos-1-ylimino)methylamino]-1-(5-phospho-beta-D-ribosyl)imidazole-4-carboxamide + L-glutamine = D-erythro-1-(imidazol-4-yl)glycerol 3-phosphate + 5-amino-1-(5-phospho-beta-D-ribosyl)imidazole-4-carboxamide + L-glutamate + H(+) [RHEA:24793]
Step 5 of 9: imidazole glycerol-phosphate synthase (EC 4.3.2.10); glutaminase (EC 3.5.1.2). Genes: hisH (MCNF_24410, A0A7I7XWZ2)
  5-[(5-phospho-1-deoxy-D-ribulos-1-ylimino)methylamino]-1-(5-phospho-beta-D-ribosyl)imidazole-4-carboxamide + L-glutamine = D-erythro-1-(imidazol-4-yl)glycerol 3-phosphate + 5-amino-1-(5-phospho-beta-D-ribosyl)imidazole-4-carboxamide + L-glutamate + H(+) [RHEA:24793]
  L-glutamine + H2O = L-glutamate + NH4(+) [RHEA:15889]
Step 6 of 9: imidazoleglycerol-phosphate dehydratase (EC 4.2.1.19). Genes: hisB (MCNF_24420, A0A7I7XX54)
  D-erythro-1-(imidazol-4-yl)glycerol 3-phosphate = 3-(imidazol-4-yl)-2-oxopropyl phosphate + H2O [RHEA:11040]
Step 7 of 9: histidinol-phosphate transaminase (EC 2.6.1.9). Genes: hisC (MCNF_24430, A0A7I7XX05)
  L-histidinol phosphate + 2-oxoglutarate = 3-(imidazol-4-yl)-2-oxopropyl phosphate + L-glutamate [RHEA:23744]
Step 8 of 9: histidinol-phosphatase (EC 3.1.3.15). Genes: MCNF_32690 (A0A7I7XZZ8)
  L-histidinol phosphate + H2O = L-histidinol + phosphate [RHEA:14465]
Step 9 of 9: histidinol dehydrogenase (EC 1.1.1.23). Genes: hisD_1 (MCNF_24440, A0A7I7XX16)
  L-histidinol + 2 NAD(+) + H2O = L-histidine + 2 NADH + 3 H(+) [RHEA:20641]

Not placed at a step:
Other members. Genes: hisD_2 (MCNF_25330, A0A7I7XX88)
